MapMan bin: Protein biosynthesis > ribosome biogenesis > rRNA biosynthesis > post-transcriptional rRNA modification > methylation > C/D small nucleolar ribonucleoprotein (snoRNP) rRNA methylation complex > component Snu13
Species: Chenopodium quinoa
Database: MapMan bin assignment (PLAZA 5.0)
Identifier: 17.1.1.2.1.5.4
Parent bin: Protein biosynthesis > ribosome biogenesis > rRNA biosynthesis > post-transcriptional rRNA modification > methylation > C/D small nucleolar ribonucleoprotein (snoRNP) rRNA methylation complex

Genes assigned to this bin (2):
- AUR62011121
- LOC110725655 (NHP2-like protein 1)
